One subsystem of EMBL GEMs Micromonospora carbonacea DSM 43168, a genome-scale metabolic model of Micromonospora carbonacea DSM 43168: 8 reactions and 1 gene.
The model file names no subsystems; reactions are grouped by the subsystem or pathway that their identifiers have in BiGG, VMH, KEGG or MetaCyc, so a group may be only a fragment of its pathway.

1. 3 Hydroxyacyl ACPCoA Transacylase
   (R)-3-Hydroxydodecanoyl-[acyl-carrier protein] + Coenzyme A ⇌ Acyl carrier protein + (R)-3-Hydroxydodecanoyl-CoA  (cytosol)

2. 3 Hydroxyacyl ACPCoA Transacylase
   (R)-3-Hydroxytetradecanoyl-[acyl-carrier protein] + Coenzyme A ⇌ Acyl carrier protein + (R)-3-hydroxytetradecanoyl-coa  (cytosol)

3. 3 Hydroxyacyl ACPCoA Transacylase
   (R)-3-Hydroxyhexanoyl-[acyl-carrier protein] + Coenzyme A ⇌ Acyl carrier protein + (R)-Hydroxyhexanoyl-CoA  (cytosol)

4. 3 Hydroxyacyl ACPCoA Transacylase
   (R)-3-Hydroxyoctanoyl-[acyl-carrier protein] + Coenzyme A ⇌ Acyl carrier protein + (R)-Hydroxyoctanoyl-CoA  (cytosol)

5. 3R  3 Hydroxyacyl CoANADP oxidoreductase, EC 1.1.1.36
   3-Oxooctanoyl-CoA + H+ + Nicotinamide adenine dinucleotide phosphate - reduced ⇌ Nicotinamide adenine dinucleotide phosphate + (R)-Hydroxyoctanoyl-CoA  (cytosol)
   Genes: WP_074472739.1

6. 3R  3 Hydroxyacyl CoANADP oxidoreductase, EC 1.1.1.36
   3-Oxohexanoyl-CoA + H+ + Nicotinamide adenine dinucleotide phosphate - reduced ⇌ Nicotinamide adenine dinucleotide phosphate + (R)-Hydroxyhexanoyl-CoA  (cytosol)
   Genes: WP_074472739.1

7. 3R  3 Hydroxyacyl CoANADP oxidoreductase, EC 1.1.1.36
   3-Oxotetradecanoyl-CoA + H+ + Nicotinamide adenine dinucleotide phosphate - reduced ⇌ Nicotinamide adenine dinucleotide phosphate + (R)-3-hydroxytetradecanoyl-coa  (cytosol)
   Genes: WP_074472739.1

8. R  Hydroxyacyl CoANADP oxidoreductase
   3-Oxododecanoyl-CoA + H+ + Nicotinamide adenine dinucleotide phosphate - reduced ⇌ Nicotinamide adenine dinucleotide phosphate + (R)-3-Hydroxydodecanoyl-CoA  (cytosol)
   Genes: WP_074472739.1

Subsystem: PHAs Metabolism